Pathway: Phenylalanine, tyrosine and tryptophan biosynthesis - Poecilia reticulata (guppy)
KEGG pathway pret00400
Organism: Poecilia reticulata (guppy) (Eukaryotes > Animals > Fishes > other Teleostei)
The steps and any description are KEGG's general ones. This genome's genes are matched to them by orthology.
Class: Metabolism > Amino acid metabolism

Reactions:
  Phenylpyruvate <=> L-Phenylalanine. L-Phenylalanine + 2-Oxoglutarate <=> Phenylpyruvate + L-Glutamate (R00694, EC 2.6.1.1, 2.6.1.5). Catalysed by tyrosine aminotransferase: tat (103466840); aspartate aminotransferase, cytoplasmic: 103470098, got1 (103476907); aspartate aminotransferase, mitochondrial: got2 (103461102).
  3-(4-Hydroxyphenyl)pyruvate <=> L-Tyrosine. L-Tyrosine + 2-Oxoglutarate <=> 3-(4-Hydroxyphenyl)pyruvate + L-Glutamate (R00734, EC 2.6.1.1, 2.6.1.5). Catalysed by tyrosine aminotransferase: tat; aspartate aminotransferase, cytoplasmic: 103470098, got1; aspartate aminotransferase, mitochondrial: got2.
  L-Phenylalanine => Phenylpyruvate. L-Phenylalanine + H2O + Oxygen <=> Phenylpyruvate + Ammonia + Hydrogen peroxide (R00689, EC 1.4.3.2). Catalysed by L-amino-acid oxidase: 103461196, il4i1 (103474367), 103480925, 103480937, 103480938.
  L-Phenylalanine => L-Tyrosine. Tetrahydrobiopterin + L-Phenylalanine + Oxygen <=> Dihydrobiopterin + L-Tyrosine + H2O (R01795, EC 1.14.16.1). Catalysed by phenylalanine-4-hydroxylase: pah (103459395).
  L-Tyrosine => 3-(4-Hydroxyphenyl)pyruvate. L-Tyrosine + H2O + Oxygen <=> 3-(4-Hydroxyphenyl)pyruvate + Ammonia + Hydrogen peroxide (R00729, EC 1.4.3.2). Catalysed by L-amino-acid oxidase: 103461196, il4i1, 103480925, 103480937, 103480938.
